# Trem1
Organism: Rattus norvegicus

Ligands in cell-cell communication lists:
- Cirbp (Cold-inducible RNA-binding protein): listed by ConnectomeDB2025; inferred from the human pair; PMID 32027618, 32506691
- Hmgb1 (High mobility group protein B1): listed by ConnectomeDB2025; inferred from the human pair; PMID 38203798
- Pglyrp1 (Peptidoglycan recognition protein 1): listed by ConnectomeDB2025; inferred from the human pair; PMID 25595774